A KEGG organism pathway
Organism: Apaloderma vittatum (bar-tailed trogon) (Eukaryotes > Animals > Birds > other Telluraves)
Genes are placed on KEGG's reference pathway by orthology. The organism may not use every step.
Only part of this genome's gene assignments is listed here.

## Interactions and regulation (reference wiring, genes placed by orthology)
- Key: -> activation, -| inhibition, => induced expression, =| repressed expression, --- binding, -+- dissociation, ..> indirect effect, -/- lost interaction, ... state change.
- RAB5A/104274821 [RAB5C] --- PIK3C3
- the complex of DYNC1H1 group (DYNC1H1, DYNC2H1, DYNC1LI1, DYNC1LI2, DYNC2LI1, DYNLL2, DYNLT1, DYNLT3, 104268850 [DYNC1I], 104279464 [DYNC1I], 104272210 [DYNLL], 104268348 [DYNLRB]) + DCTN3 group (DCTN3, DCTN4, DCTN5, DCTN6, ACTR1B, ACTR10) --- the complex of TUBAL3 group (TUBAL3, 104268865 [TUBA], 104269389 [TUBA], 104271768 [TUBA]) + 104267217 [TUBB] group (104267217 [TUBB], 104268219 [TUBB], 104269821 [TUBB], 104278060 [TUBB])
- RAB7A/RAB7B --- 104280296 [FYCO1]
- 104280296 [FYCO1] --- KIF5B group (KIF5B, KLC1, 104277232 [KIF5], 104276119 [KLC])
- KIF5B group --- the complex of TUBAL3 group + 104267217 [TUBB] group
- ARL8B/104267079 [ARL8] --- PLEKHM2
- PLEKHM2 -> KIF5B group
- PLEKHM2 -| RAB9A/RAB9B
- RAB9A/RAB9B -> M6PR (indirect effect)
- RAB9A/RAB9B --- GCC2
- PFN4/PFN3/PFN2 -> 104268866 [ACTB_G1]/104269571 [ACTB_G1] (indirect effect)
- RALA -> EXOC5
- ARHGEF26 -> RHOG
- RHOG -> ELMO2/104274962 [ELMO1]
- CDC42 -> NOD1; 104267246 [PAK1]/104280401 [PAK3] (indirect effect)
- 104267246 [PAK1]/104280401 [PAK3] -> MYO6; RAF1 (phosphorylation)
- MYO6 -> PIK3CA group (PIK3CA, PIK3CB, PIK3CD, PIK3CG, PIK3C2A) (indirect effect)
- PIK3CA group is linked to CYTH3/CYTH4 via Phosphatidylinositol-3,4,5-trisphosphate
- PIK3CA group is linked to SNX9/SNX18/SNX33 via 1-Phosphatidyl-1D-myo-inositol 3,4-bisphosphate
- SNX9/SNX18/SNX33 -> WASL (indirect effect)
- CYTH3/CYTH4 -> ARF6
- ARF6 -> ARF1
- ARF1 -> the complex of WASF3 + ABI1 + NCKAP1 + CYFIP2/104271776 [CYFIP]
- the complex of WASF3 + ABI1 + NCKAP1 + CYFIP2/104271776 [CYFIP] -> ACTR2 group (ACTR2, ACTR3, ARPC5, ARPC3, ARPC2, 104276872 [ACTR3], 104280581 [ARPC1A_B])
- ACTR2 group -> 104268866 [ACTB_G1]/104269571 [ACTB_G1]
- RAF1 -> MAP2K1/MAP2K2 (phosphorylation)
- MAP2K1/MAP2K2 -> MAPK1 (phosphorylation)
- MAPK1 -> JUN
- JUN => IL1B; IL6; 104276883 [IL8]/104276884 [IL8]
- RHOA -> ROCK2
- RHOA -> NOD1 (indirect effect)
- ROCK2 -> 104275831 [FHOD1]; MYL9 group (MYL9, 104270672 [MYL2], 104272097 [MYL10], 104269558 [MYL12], 104276248 [MYL12]) (phosphorylation)
- 104269434 [RAC1] -> NOD1; 104267246 [PAK1]/104280401 [PAK3] (indirect effect)
- 104269434 [RAC1] -> the complex of WASF3 + ABI1 + NCKAP1 + CYFIP2/104271776 [CYFIP]
- CSE1L -> KPNA4/KPNA3/104267802 [KPNA1]
- KPNA4/KPNA3/104267802 [KPNA1] -> NFKB1
- NFKB1 => IL1B; IL6; 104276883 [IL8]/104276884 [IL8]
- the complex of LY96 + TLR4 -> the complex of MYD88 + TIRAP
- the complex of MYD88 + TIRAP -> IRAK4
- IRAK4 -> TRAF6
- TRAF6 -> the complex of MAP3K7 + TAB1/TAB2/TAB3
- the complex of MAP3K7 + TAB1/TAB2/TAB3 -> the complex of IKBKB + CHUK; MAP2K3/MAP2K6; MAP2K4 (phosphorylation)
- the complex of IKBKB + CHUK phosphorylates NFKBIA
- NFKBIA -+- NFKB1
- MAP2K4 -> MAPK8/MAPK9/MAPK10 (phosphorylation)
- MAPK8/MAPK9/MAPK10 -> JUN (phosphorylation)
- MAP2K3/MAP2K6 -> MAPK1; MAPK13 group (MAPK13, 104274453 [P38], 104279040 [P38], 104279490 [P38], 104279806 [P38]) (phosphorylation)
- MAPK13 group -> JUN
- TLR2/104275874 [TLR2] -> the complex of MYD88 + TIRAP
- the complex of MYD88 + TIRAP -> IRAK4
- the complex of SKP1 + FBXO22 -> NFKBIA (ubiquitination)
- TLR5 -> MYD88
- MYD88 -> IRAK4
- 104273878 [HRAS] -> RAF1
- CTNNB1 -> TCF7/LEF1
- 104267410 [TNFRSF1A] -> the complex of TRADD + TRAF2 + RIPK1 + 104278891 [BIRC2_3]
- the complex of TRADD + TRAF2 + RIPK1 + 104278891 [BIRC2_3] -> the complex of MAP3K7 + TAB1/TAB2/TAB3; FADD
- FADD -> CASP8
- CASP8 -> 104271283 [CASP3]; CASP7
- GAPDH -> the complex of TRADD + TRAF2 + RIPK1 + 104278891 [BIRC2_3]
- RHOH -> 104279847 [AKT]/104281165 [AKT] (indirect effect)
- 104279847 [AKT]/104281165 [AKT] -| 104271283 [CASP3] (indirect effect)
- TRAF6 -> BAK1 (indirect effect)
- BAK1 -> 104269572 [CYC] (indirect effect)

## Genes
- GAPDH (104272942): glyceraldehyde-3-phosphate dehydrogenase [K00134; EC 1.2.1.12]
- PIK3C3 (104274277): phosphatidylinositol 3-kinase [K00914; EC 2.7.1.137]
- PIK3CA (104273350): phosphatidylinositol-4,5-bisphosphate 3-kinase catalytic subunit alpha/beta/delta [K00922; EC 2.7.1.153]
- PIK3CB (104276961): phosphatidylinositol-4,5-bisphosphate 3-kinase catalytic subunit alpha/beta/delta [K00922; EC 2.7.1.153]
- PIK3CD (104281480): phosphatidylinositol-4,5-bisphosphate 3-kinase catalytic subunit alpha/beta/delta [K00922; EC 2.7.1.153]
- PIK3C2A (104275092): phosphatidylinositol-4-phosphate 3-kinase [K00923; EC 2.7.1.154]
- CTNNB1 (104273151): catenin beta 1 [K02105]
- 104271283: LOW QUALITY PROTEIN: caspase-3-like [K02187; EC 3.4.22.56]
- FADD (104277263): FAS-associated death domain protein [K02373]
- NFKB1 (104278479): nuclear factor NF-kappa-B p105 subunit [K02580]
- TCF7 (104274978): transcription factor 7 [K02620]
- 104273878: GTPase HRas [K02833]
- RIPK1 (104268073): receptor-interacting serine/threonine-protein kinase 1 [K02861; EC 2.7.11.1]
- SKP1 (104269132): S-phase kinase-associated protein 1 [K03094]
- 104267410: tumor necrosis factor receptor superfamily member 1A-like [K03158]
- TRADD (104276141): tumor necrosis factor receptor type 1-associated DEATH domain protein [K03171]
- TRAF2 (104271225): TNF receptor-associated factor 2 [K03173; EC 2.3.2.27]
- TRAF6 (104277489): TNF receptor-associated factor 6 [K03175; EC 2.3.2.27]
- TXN (104277205): thioredoxin [K03671]
- TXN2 (104279405): thioredoxin [K03671]
- HSP90AB1 (104272003): heat shock protein HSP 90-beta isoform X1 [K04079]
- HSP90AA1 (104273780): heat shock protein HSP 90-alpha [K04079]
- RAF1 (104274018): RAF proto-oncogene serine/threonine-protein kinase [K04366; EC 2.7.11.1]
- MAP2K1 (104270203): dual specificity mitogen-activated protein kinase kinase 1 [K04368; EC 2.7.12.2]
- MAP2K2 (104281173): dual specificity mitogen-activated protein kinase kinase 2 [K04369; EC 2.7.12.2]
- MAPK1 (104274457): mitogen-activated protein kinase 1 [K04371; EC 2.7.11.24]
- 104269434: ras-related C3 botulinum toxin substrate 1-like [K04392]
- CDC42 (104273286): cell division control protein 42 homolog isoform X1 [K04393]
- CASP7 (104280329): caspase 7 [K04397; EC 3.4.22.60]
- CASP8 (104280785): caspase-8 [K04398; EC 3.4.22.61]
- TAB1 (104275827): TGF-beta-activated kinase 1 and MAP3K7-binding protein 1 [K04403]
- TAB2 (104276537): LOW QUALITY PROTEIN: TGF-beta-activated kinase 1 and MAP3K7-binding protein 2 [K04404]
- 104267246: serine/threonine-protein kinase PAK 1 [K04409; EC 2.7.11.1]
- MAP3K7 (104280973): mitogen-activated protein kinase kinase kinase 7 isoform X1 [K04427; EC 2.7.11.25]
- MAP2K4 (104272771): dual specificity mitogen-activated protein kinase kinase 4 [K04430; EC 2.7.12.2]
- MAP2K3 (104270947): dual specificity mitogen-activated protein kinase kinase 3 [K04432; EC 2.7.12.2]
- MAP2K6 (104279348): dual specificity mitogen-activated protein kinase kinase 6 [K04433; EC 2.7.12.2]
- MAPK8 (104270528): mitogen-activated protein kinase 8 [K04440; EC 2.7.11.24]
- MAPK9 (104273048): mitogen-activated protein kinase 9 isoform X1 [K04440; EC 2.7.11.24]
- MAPK10 (104276958): mitogen-activated protein kinase 10 isoform X1 [K04440; EC 2.7.11.24]
- 104274453: mitogen-activated protein kinase 12-like [K04441; EC 2.7.11.24]
- MAPK13 (104275886): mitogen-activated protein kinase 13 [K04441; EC 2.7.11.24]
- 104279040: mitogen-activated protein kinase 11-like [K04441; EC 2.7.11.24]
- 104279490: mitogen-activated protein kinase 12-like [K04441; EC 2.7.11.24]
- 104279806: mitogen-activated protein kinase 14 [K04441; EC 2.7.11.24]
- JUN (104275215): transcription factor AP-1 [K04448]
- 104279847: RAC-alpha serine/threonine-protein kinase [K04456; EC 2.7.11.1]
- 104281165: RAC-gamma serine/threonine-protein kinase isoform X1 [K04456; EC 2.7.11.1]
- CHUK (104267618): inhibitor of nuclear factor kappa-B kinase subunit alpha [K04467; EC 2.7.11.10]
- LEF1 (104274896): lymphoid enhancer-binding factor 1 [K04492]
- RHOA (104269222): transforming protein RhoA [K04513]
- IL1B (104272583): LOW QUALITY PROTEIN: interleukin-1 beta [K04519]
- TNFSF10 (104267576): tumor necrosis factor ligand superfamily member 10 [K04721]
- MYD88 (104278766): LOW QUALITY PROTEIN: myeloid differentiation primary response protein MyD88 [K04729]
- IRAK4 (104270762): interleukin-1 receptor-associated kinase 4 [K04733; EC 2.7.11.1]
- NFKBIA (104274118): NF-kappa-B inhibitor alpha [K04734]
- LY96 (104267020): lymphocyte antigen 96 [K05400]
- TIRAP (104279913): toll-interleukin 1 receptor (TIR) domain-containing adaptor protein [K05403]
- IL6 (104269024): interleukin 6 [K05405]
- IL18 (104268833): interleukin 18 [K05482]
- 104268866: actin, cytoplasmic 1 isoform X1 [K05692]
- 104269571: actin, cytoplasmic type 5 isoform X1 [K05692]
- 104280401: p21-activated kinase 3 [K05733; EC 2.7.11.1]
- 104271776: cytoplasmic FMR1-interacting protein 1 [K05749]
- CYFIP2 (104279924): cytoplasmic FMR1-interacting protein 2 isoform X1 [K05749]
- NCKAP1 (104271945): NCK-associated protein 1 [K05750]
- ARPC5 (104280664): actin related protein 2/3 complex, subunit 5 [K05754]
- ARPC3 (104268951): actin related protein 2/3 complex, subunit 3 [K05756]
- 104280581: actin related protein 2/3 complex, subunit 1A/1B [K05757]
- ARPC2 (104270663): actin related protein 2/3 complex, subunit 2 [K05758]
- PFN4 (104267189): profilin-4 [K05759]
- PFN3 (104275338): profilin-3 [K05759]
- PFN2 (104277452): profilin-2 [K05759]
- WASF3 (104271099): WAS protein family, member 3 [K06083]
- PTPRC (104271136): receptor-type tyrosine-protein phosphatase C [K06478; EC 3.1.3.48]
- PODXL (104279418): podocalyxin-like [K06817]
- EXOC7 (104272250): exocyst complex component 7 [K07195]
- IKBKB (104274892): inhibitor of nuclear factor kappa-B kinase subunit beta [K07209; EC 2.7.11.10]
- 104268865: tubulin alpha-8 chain [K07374]
- 104269389: tubulin alpha-3 chain [K07374]
- TUBAL3 (104270863): LOW QUALITY PROTEIN: tubulin alpha chain-like 3 [K07374]
- 104271768: tubulin alpha-8 chain [K07374]
- 104267217: tubulin beta chain [K07375]
- 104268219: tubulin beta-5 chain [K07375]
- 104269821: tubulin beta chain isoform X1 [K07375]
- 104278060: LOW QUALITY PROTEIN: tubulin beta-6 chain-like [K07375]
- RALA (104268893): Ras-related protein Ral-A [K07834]
- RHOG (104269964): rho-related GTP-binding protein RhoG isoform X1 [K07863]
- RHOJ (104278828): Ras homolog gene family, member J [K07864]
- RHOH (104273336): Ras homolog gene family, member H [K07873]
- RAB5A (104269311): ras-related protein Rab-5A isoform X1 [K07887]
- 104274821: ras-related protein Rab-5C-like [K07889]
- RAB7A (104276308): ras-related protein Rab-7a isoform X1 [K07897; EC 3.6.5.2]
- RAB7B (104281142): Ras-related protein Rab-7B [K07898]
- RAB9A (104280819): Ras-related protein Rab-9A [K07899]
- RAB9B (104281164): Ras-related protein Rab-9B [K07900]
- ARF1 (104279239): ADP-ribosylation factor 1 [K07937]
- ARF6 (104281494): ADP-ribosylation factor 6 [K07941]
- 104267079: ADP-ribosylation factor-like protein 8 [K07955]
- ARL8B (104268815): ADP-ribosylation factor-like protein 8 [K07955]
- NOD1 (104268263): nucleotide-binding oligomerization domain-containing protein 1 [K08727]
- 104269572: cytochrome c [K08738]
- MLKL (104275553): mixed lineage kinase domain-like protein [K08849; EC 2.7.11.1]
- HSP90B1 (104268274): endoplasmin [K09487]
- 104276883: interleukin-8 [K10030]
- 104276884: interleukin-8-like [K10030]
- M6PR (104274760): LOW QUALITY PROTEIN: cation-dependent mannose-6-phosphate receptor [K10089]
- 104275874: toll-like receptor 2 type-2 [K10159]
- TLR2 (104280221): toll-like receptor 2 [K10159]
- TLR4 (104272743): toll-like receptor 4 [K10160]
- TLR5 (104271393): toll-like receptor 5 [K10168]
- FBXO22 (104268493): F-box protein 22 [K10302]
- 104270672: myosin regulatory light chain 2A, cardiac muscle isoform [K10351]
- MYO6 (104272491): unconventional myosin-VI [K10358]
- KIF5B (104274144): kinesin-1 heavy chain [K10396; EC 5.6.1.3]
- 104277232: kinesin heavy chain isoform 5C [K10396; EC 5.6.1.3]
- 104276119: kinesin light chain 1-like [K10407]
- KLC1 (104277114): kinesin light chain 1 [K10407]
- DYNC1H1 (104273781): cytoplasmic dynein 1 heavy chain 1 [K10413]
- DYNC2H1 (104270027): cytoplasmic dynein 2 heavy chain 1 [K10414]
- 104268850: cytoplasmic dynein 1 intermediate chain 1-like [K10415]
- 104279464: cytoplasmic dynein 1 intermediate chain 2 [K10415]
- DYNC1LI1 (104268640): cytoplasmic dynein 1 light intermediate chain 1 [K10416]
- DYNC1LI2 (104275925): cytoplasmic dynein 1 light intermediate chain 2 [K10416]
- DYNC2LI1 (104268459): cytoplasmic dynein 2 light intermediate chain 1 [K10417]
- 104272210: dynein light chain 1, cytoplasmic-like [K10418]
- DYNLL2 (104281171): dynein light chain 2, cytoplasmic [K10418]
- 104268348: dynein light chain roadblock-type 1 [K10419]
- DYNLT1 (104270563): dynein light chain Tctex-type 1 [K10420]
- DYNLT3 (104272818): dynein light chain Tctex-type 3 [K10420]
- DCTN3 (104267864): dynactin subunit 3 [K10425]
- DCTN4 (104276355): dynactin subunit 4 isoform X1 [K10426]
- DCTN5 (104271068): dynactin subunit 5 isoform X1 [K10427]
- DCTN6 (104268793): dynactin subunit 6 [K10428]
- 104274962: engulfment and cell motility protein 1 [K12366]
- MYL9 (104274171): myosin regulatory light polypeptide 9 isoform X1 [K12755]
- 104272097: myosin regulatory light chain 2B, cardiac muscle isoform [K12756]
- 104269558: myosin regulatory light chain 2, smooth muscle minor isoform-like isoform X1 [K12757]
- 104276248: myosin regulatory light chain 2, smooth muscle minor isoform isoform X1 [K12757]
- TAB3 (104273039): TAK1-binding protein 3 [K12793]
- ARHGEF26 (104278017): Rho guanine nucleotide exchange factor 26 [K13744]
- BAK1 (104275210): bcl-2 homologous antagonist/killer [K14021]
- PLEKHM2 (104272265): pleckstrin homology domain-containing family M member 2 [K15348]
- 104278891: inhibitor of apoptosis protein-like [K16060]
- ACTR1B (104274088): beta-centractin [K16575]
- ACTR10 (104267996): actin-related protein 10 [K16576]
- ANXA2 (104268139): annexin A2 [K17092]
- ACTR2 (104278519): actin-related protein 2 [K17260]
- ROCK2 (104274421): LOW QUALITY PROTEIN: rho-associated protein kinase 2 [K17388; EC 2.7.11.39]
- SNX9 (104267824): sorting nexin-9/18/33 [K17923]
- SNX18 (104275611): sorting nexin-9/18/33 [K17923]
- SNX33 (104276108): sorting nexin-9/18/33 [K17923]
- CSE1L (104267684): exportin-2 (importin alpha re-exporter) [K18423]
- CYTH3 (104267743): cytohesin [K18441]
- CYTH4 (104272745): cytohesin [K18441]
- 104276872: actin-related protein 3B [K18584]
- ACTR3 (104280205): actin-related protein 3 [K18584]
- ELMO2 (104279244): engulfment and cell motility protein 2 [K18985]
- EXOC5 (104278796): exocyst complex component 5 [K19984]
- VPS11 (104277141): vacuolar protein sorting-associated protein 11 [K20179]
- VPS18 (104276318): vacuolar protein sorting-associated protein 18 [K20181]
- VPS33A (104267787): vacuolar protein sorting-associated protein 33A [K20182]
- VPS39 (104277603): Vam6/Vps39-like protein vacuolar protein sorting-associated protein 39 [K20183]
- VPS41 (104277658): vacuolar protein sorting-associated protein 41 [K20184]
- GCC2 (104271104): GRIP and coiled-coil domain-containing protein 2 [K20282]
- PIK3CG (104267086): phosphatidylinositol-4,5-bisphosphate 3-kinase catalytic subunit gamma [K21289; EC 2.7.1.153]
- 104280296: FYVE and coiled-coil domain-containing protein 1 [K21954]
- PLEKHM1 (104277062): pleckstrin homology domain-containing family M member 1 [K23282]
- KPNA4 (104268017): importin subunit alpha-4/3 [K23583]
- KPNA3 (104276690): importin subunit alpha-4/3 [K23583]
- WASL (104271460): neural Wiskott-Aldrich syndrome protein [K23612]
- ABI1 (104270429): abl interactor 1 [K23649]
- ACBD3 (104279125): Golgi resident protein GCP60 [K23935]
- 104275831: FH1/FH2 domain-containing protein 1 [K23938]
- 104267802: importin subunit alpha-5 [K23940]

This pathway is Salmonella infection - Apaloderma vittatum (bar-tailed trogon).
KEGG pathway avit05132
Class: Human Diseases > Infectious disease: bacterial

Salmonella infection usually presents as a self-limiting gastroenteritis or the more severe typhoid fever and bacteremia. The common disease-causing Salmonella species in human is a single species, Salmonella enterica, which has numerous serovars. Following intestinal colonization Salmonella inject effector proteins into the host cells using a type III secretion system (T3SS), T3SS1. Then a small group of effector proteins induce rearrangement of the actin cytoskeleton resulting in membrane ruffles and rapid internalization of the bacteria.The T3SS2 is responsible for translocating effector proteins that direct Salmonella-containing vacuole (SCV) maturation. The majority of the bacteria are known to survive and replicate in SCV.
